Nutrient uptake > metal homeostasis > iron > regulation > iron-binding sensor (HRZ/BRUTUS)
Quercus lobata, MapMan bin assignment (PLAZA 5.0)

Identifier: 25.4.2.1.1
Parent bin: Nutrient uptake > metal homeostasis > iron > regulation

Genes assigned to this bin (2):
- BTS (zinc finger protein-like protein)
- LOC115990279 (zinc finger protein BRUTUS-like)
